Pyridoxal 5'-phosphate biosynthesis in Ureibacillus terrenus

Class: Cofactor biosynthesis. Proteins placed by automatic annotation (unreviewed entries).

Member: pyridoxal 5'-phosphate synthase (glutamine hydrolyzing) (EC 4.3.3.6). Genes: pdxS (FKZ59_12705, A0A540UXL5)
  aldehydo-D-ribose 5-phosphate + D-glyceraldehyde 3-phosphate + L-glutamine = pyridoxal 5'-phosphate + L-glutamate + phosphate + 3 H2O + H(+) [RHEA:31507]
